MapMan bin: Amino acid metabolism > biosynthesis > glutamate family > glutamate-derived amino acids > proline > main pathway > pyrroline-5-carboxylate reductase
Species: Elaeis guineensis
Database: MapMan bin assignment (PLAZA 5.0)
Identifier: 4.1.1.1.4.1.2
Parent bin: Amino acid metabolism > biosynthesis > glutamate family > glutamate-derived amino acids > proline > main pathway

Genes assigned to this bin (2):
- p5.00_sc00032_p0073
- p5.00_sc01439_p0002
